One subsystem of AGORA2 Sphingosinicella microcystinivorans B9, a genome-scale metabolic model of Sphingosinicella microcystinivorans B9, version 2.01: 13 reactions and 21 genes.

- 2 Acetyl-CoA <=> Acetoacetyl-CoA + CoA in the cytosol. Acetyl Coenzyme A C-Acetyltransferase (EC 2.3.1.9), encoded by (Sphingosinicella_microcystinivorans_B9__.RAST.CDS.3655 or Sphingosinicella_microcystinivorans_B9__.RAST.CDS.916 or Sphingosinicella_microcystinivorans_B9__.RAST.CDS.1045 or Sphingosinicella_microcystinivorans_B9__.RAST.CDS.2902 or Sphingosinicella_microcystinivorans_B9__.RAST.CDS.3306 or Sphingosinicella_microcystinivorans_B9__.RAST.CDS.2176 or Sphingosinicella_microcystinivorans_B9__.RAST.CDS.2765 or Sphingosinicella_microcystinivorans_B9__.RAST.CDS.2424) or (Sphingosinicella_microcystinivorans_B9__.RAST.CDS.944 or Sphingosinicella_microcystinivorans_B9__.RAST.CDS.3655 or Sphingosinicella_microcystinivorans_B9__.RAST.CDS.3306 or Sphingosinicella_microcystinivorans_B9__.RAST.CDS.2902 or Sphingosinicella_microcystinivorans_B9__.RAST.CDS.3629 or Sphingosinicella_microcystinivorans_B9__.RAST.CDS.2424 or Sphingosinicella_microcystinivorans_B9__.RAST.CDS.2765 or Sphingosinicella_microcystinivorans_B9__.RAST.CDS.907).
- chorismate + L-glutamine => anthranilate + L-glutamate + H+ + Pyruvate in the cytosol. anthranilate synthase (EC 4.1.3.27), encoded by Sphingosinicella_microcystinivorans_B9__.RAST.CDS.2595 and Sphingosinicella_microcystinivorans_B9__.RAST.CDS.2594.
- anthranilate + 5-Phospho-alpha-D-ribose 1-diphosphate => Diphosphate + N-(5-Phospho-D-ribosyl)anthranilate in the cytosol. anthranilate phosphoribosyltransferase (EC 2.4.2.18), encoded by Sphingosinicella_microcystinivorans_B9__.RAST.CDS.2593.
- N-(5-Phospho-D-ribosyl)anthranilate <=> 1-(2-Carboxyphenylamino)-1-deoxy-D-ribulose 5-phosphate in the cytosol. phosphoribosylanthranilate isomerase (EC 5.3.1.24), encoded by Sphingosinicella_microcystinivorans_B9__.RAST.CDS.1493.
- 1-(2-Carboxyphenylamino)-1-deoxy-D-ribulose 5-phosphate + H+ => C-(3-Indolyl)-glycerol 3-phosphate + CO2 + H2O in the cytosol. indole-3-glycerol-phosphate synthase (EC 4.1.1.48), encoded by Sphingosinicella_microcystinivorans_B9__.RAST.CDS.2592.
- C-(3-Indolyl)-glycerol 3-phosphate + L-serine => Glyceraldehyde 3-phosphate + H2O + L-tryptophan in the cytosol. tryptophan synthase (indoleglycerol phosphate) (EC 4.2.1.20), encoded by Sphingosinicella_microcystinivorans_B9__.RAST.CDS.1495 and Sphingosinicella_microcystinivorans_B9__.RAST.CDS.1494.
- C-(3-Indolyl)-glycerol 3-phosphate <=> Glyceraldehyde 3-phosphate + Indole in the cytosol. (1S,2R)-1-C-(indol-3-yl)glycerol 3-phosphate (EC 4.2.1.20), encoded by Sphingosinicella_microcystinivorans_B9__.RAST.CDS.1495 and Sphingosinicella_microcystinivorans_B9__.RAST.CDS.1494.
- Indole + L-serine => H2O + L-tryptophan in the cytosol. tryptophan synthase (indole) (EC 4.2.1.122, 4.2.1.20), encoded by Sphingosinicella_microcystinivorans_B9__.RAST.CDS.1494 and Sphingosinicella_microcystinivorans_B9__.RAST.CDS.1495.
- H2O + L-tryptophan => Indole + Ammonium + Pyruvate in the cytosol. Tryptophanase (L-tryptophan) irreversible, no gene assigned.
- O2 + L-tryptophan => N-formyl-L-kynurenine in the cytosol. L-Tryptophan:Oxygen 2, 3-Oxidoreductase (Decyclizing) (EC 1.13.11.11, 1.13.11.52), encoded by Sphingosinicella_microcystinivorans_B9__.RAST.CDS.2535.
- N-formyl-L-kynurenine + H2O => L-kynurenine + Formate + H+ in the cytosol. N-Formyl-L-Kynurenine Amidohydrolase (EC 3.5.1.9), encoded by Sphingosinicella_microcystinivorans_B9__.RAST.CDS.2431.
- chorismate + Ammonium => anthranilate + H2O + H+ + Pyruvate in the cytosol. anthranilate synthase 2 (EC 4.1.3.27), encoded by Sphingosinicella_microcystinivorans_B9__.RAST.CDS.2594 and Sphingosinicella_microcystinivorans_B9__.RAST.CDS.2595.
- H2O + 3-hydroxy-L-kynurenine => 3-hydroxyanthranilate + L-alanine in the cytosol. 3-Hydroxy-L-Kynurenine Hydrolase (EC 3.7.1.3), encoded by Sphingosinicella_microcystinivorans_B9__.RAST.CDS.2534.

Subsystem: Tryptophan metabolism